LOC103873902 targets (part 3 of 3)
Brassica rapa, PlantRegMap

Genes with the motif in their promoter, continued:
LOC103859616, LOC103859682, LOC103859688, LOC103859689, LOC103859718, LOC103859721, LOC103859725, LOC103859748, LOC103859752, LOC103859759, LOC103859761, LOC103859765, LOC103859770, LOC103859787, LOC103859808, LOC103859812, LOC103859825, LOC103859830, LOC103859832, LOC103859834, LOC103859842, LOC103859864, LOC103859866, LOC103859886, LOC103859887,
LOC103859895, LOC103859952, LOC103859954, LOC103859963, LOC103860007, LOC103860014, LOC103860026, LOC103860037, LOC103860041, LOC103860065, LOC103860073, LOC103860081, LOC103860093, LOC103860114, LOC103860141, LOC103860142, LOC103860151, LOC103860155, LOC103860157, LOC103860158, LOC103860170, LOC103860172, LOC103860174, LOC103860182, LOC103860192,
LOC103860262, LOC103860286, LOC103860311, LOC103860312, LOC103860319, LOC103860330, LOC103860341, LOC103860343, LOC103860359, LOC103860407, LOC103860438, LOC103860443, LOC103860458, LOC103860480, LOC103860481, LOC103860488, LOC103860523, LOC103860528, LOC103860540, LOC103860549, LOC103860557, LOC103860558, LOC103860562, LOC103860589, LOC103860627,
LOC103860633, LOC103860637, LOC103860644, LOC103860646, LOC103860660, LOC103860662, LOC103860691, LOC103860716, LOC103860728, LOC103860738, LOC103860749, LOC103860771, LOC103860777, LOC103860778, LOC103860804, LOC103860812, LOC103860822, LOC103860826, LOC103860836, LOC103860837, LOC103860878, LOC103860883, LOC103860892, LOC103860908, LOC103860926,
LOC103860940, LOC103860950, LOC103861001, LOC103861003, LOC103861011, LOC103861038, LOC103861040, LOC103861055, LOC103861056, LOC103861092, LOC103861107, LOC103861112, LOC103861113, LOC103861114, LOC103861118, LOC103861136, LOC103861160, LOC103861172, LOC103861182, LOC103861214, LOC103861244, LOC103861247, LOC103861294, LOC103861314, LOC103861327,
LOC103861347, LOC103861350, LOC103861382, LOC103861398, LOC103861418, LOC103861421, LOC103861426, LOC103861441, LOC103861510, LOC103861512, LOC103861568, LOC103861569, LOC103861600, LOC103861618, LOC103861619, LOC103861624, LOC103861630, LOC103861634, LOC103861667, LOC103861671, LOC103861674, LOC103861678, LOC103861685, LOC103861699, LOC103861705,
LOC103861735, LOC103861737, LOC103861747, LOC103861763, LOC103861764, LOC103861799, LOC103861812, LOC103861838, LOC103861854, LOC103861855, LOC103861858, LOC103861863, LOC103861889, LOC103861890, LOC103861891, LOC103861911, LOC103861949, LOC103861980, LOC103861997, LOC103862001, LOC103862009, LOC103862010, LOC103862015, LOC103862024, LOC103862030,
LOC103862066, LOC103862095, LOC103862100, LOC103862101, LOC103862112, LOC103862126, LOC103862129, LOC103862140, LOC103862159, LOC103862163, LOC103862182, LOC103862228, LOC103862233, LOC103862248, LOC103862256, LOC103862262, LOC103862267, LOC103862295, LOC103862302, LOC103862351, LOC103862368, LOC103862372, LOC103862375, LOC103862385, LOC103862411,
LOC103862412, LOC103862420, LOC103862423, LOC103862448, LOC103862481, LOC103862482, LOC103862486, LOC103862504, LOC103862507, LOC103862549, LOC103862568, LOC103862582, LOC103862595, LOC103862637, LOC103862645, LOC103862666, LOC103862679, LOC103862682, LOC103862699, LOC103862709, LOC103862712, LOC103862717, LOC103862719, LOC103862722, LOC103862730,
LOC103862746, LOC103862768, LOC103862769, LOC103862774, LOC103862775, LOC103862788, LOC103862789, LOC103862790, LOC103862818, LOC103862844, LOC103862853, LOC103862879, LOC103862891, LOC103862892, LOC103862903, LOC103862917, LOC103862927, LOC103862937, LOC103862963, LOC103862966, LOC103862969, LOC103862970, LOC103863020, LOC103863044, LOC103863082,
LOC103863091, LOC103863092, LOC103863096, LOC103863118, LOC103863124, LOC103863221, LOC103863245, LOC103863261, LOC103863267, LOC103863268, LOC103863277, LOC103863289, LOC103863293, LOC103863298, LOC103863309, LOC103863311, LOC103863315, LOC103863341, LOC103863348, LOC103863359, LOC103863374, LOC103863380, LOC103863384, LOC103863386, LOC103863398,
LOC103863400, LOC103863405, LOC103863420, LOC103863423, LOC103863424, LOC103863425, LOC103863426, LOC103863427, LOC103863428, LOC103863434, LOC103863467, LOC103863485, LOC103863495, LOC103863497, LOC103863507, LOC103863545, LOC103863563, LOC103863569, LOC103863604, LOC103863623, LOC103863636, LOC103863651, LOC103863681, LOC103863685, LOC103863689,
LOC103863727, LOC103863738, LOC103863744, LOC103863757, LOC103863793, LOC103863796, LOC103863799, LOC103863807, LOC103863808, LOC103863834, LOC103863841, LOC103863853, LOC103863858, LOC103863874, LOC103863920, LOC103863944, LOC103863952, LOC103863966, LOC103863967, LOC103863979, LOC103863997, LOC103864008, LOC103864015, LOC103864032, LOC103864086,
LOC103864093, LOC103864104, LOC103864106, LOC103864119, LOC103864129, LOC103864160, LOC103864187, LOC103864199, LOC103864215, LOC103864220, LOC103864223, LOC103864255, LOC103864256, LOC103864260, LOC103864263, LOC103864265, LOC103864288, LOC103864291, LOC103864292, LOC103864295, LOC103864305, LOC103864310, LOC103864351, LOC103864356, LOC103864389,
LOC103864421, LOC103864425, LOC103864431, LOC103864440, LOC103864449, LOC103864465, LOC103864492, LOC103864535, LOC103864541, LOC103864563, LOC103864593, LOC103864672, LOC103864677, LOC103864679, LOC103864688, LOC103864697, LOC103864699, LOC103864740, LOC103864743, LOC103864756, LOC103864765, LOC103864778, LOC103864788, LOC103864796, LOC103864807,
LOC103864808, LOC103864835, LOC103864840, LOC103864848, LOC103864851, LOC103864853, LOC103864869, LOC103864873, LOC103864898, LOC103864924, LOC103864943, LOC103864974, LOC103865019, LOC103865027, LOC103865044, LOC103865051, LOC103865094, LOC103865112, LOC103865113, LOC103865130, LOC103865156, LOC103865160, LOC103865165, LOC103865170, LOC103865181,
LOC103865182, LOC103865183, LOC103865201, LOC103865212, LOC103865231, LOC103865249, LOC103865282, LOC103865283, LOC103865311, LOC103865327, LOC103865330, LOC103865352, LOC103865367, LOC103865376, LOC103865377, LOC103865389, LOC103865395, LOC103865408, LOC103865411, LOC103865413, LOC103865428, LOC103865438, LOC103865457, LOC103865474, LOC103865477,
LOC103865481, LOC103865500, LOC103865527, LOC103865531, LOC103865559, LOC103865588, LOC103865589, LOC103865593, LOC103865604, LOC103865623, LOC103865643, LOC103865658, LOC103865677, LOC103865678, LOC103865722, LOC103865723, LOC103865747, LOC103865774, LOC103865786, LOC103865799, LOC103865807, LOC103865810, LOC103865819, LOC103865828, LOC103865870,
LOC103865906, LOC103865907, LOC103865917, LOC103865923, LOC103865927, LOC103865936, LOC103865949, LOC103865964, LOC103865978, LOC103865985, LOC103865991, LOC103866018, LOC103866030, LOC103866115, LOC103866117, LOC103866118, LOC103866131, LOC103866200, LOC103866208, LOC103866237, LOC103866241, LOC103866252, LOC103866257, LOC103866272, LOC103866274,
LOC103866282, LOC103866301, LOC103866309, LOC103866326, LOC103866353, LOC103866360, LOC103866365, LOC103866366, LOC103866374, LOC103866383, LOC103866388, LOC103866402, LOC103866405, LOC103866446, LOC103866451, LOC103866460, LOC103866464, LOC103866471, LOC103866480, LOC103866492, LOC103866494, LOC103866495, LOC103866501, LOC103866504, LOC103866508,
LOC103866531, LOC103866538, LOC103866547, LOC103866559, LOC103866580, LOC103866593, LOC103866600, LOC103866607, LOC103866620, LOC103866624, LOC103866632, LOC103866643, LOC103866654, LOC103866672, LOC103866680, LOC103866694, LOC103866697, LOC103866700, LOC103866712, LOC103866749, LOC103866759, LOC103866760, LOC103866766, LOC103866768, LOC103866772,
LOC103866774, LOC103866783, LOC103866785, LOC103866793, LOC103866795, LOC103866814, LOC103866821, LOC103866853, LOC103866854, LOC103866872, LOC103866875, LOC103866896, LOC103866897, LOC103866907, LOC103866935, LOC103866953, LOC103866961, LOC103866964, LOC103866967, LOC103866968, LOC103866981, LOC103866988, LOC103866990, LOC103867008, LOC103867038,
LOC103867039, LOC103867058, LOC103867082, LOC103867091, LOC103867098, LOC103867103, LOC103867114, LOC103867130, LOC103867155, LOC103867174, LOC103867175, LOC103867212, LOC103867272, LOC103867283, LOC103867304, LOC103867308, LOC103867310, LOC103867324, LOC103867345, LOC103867359, LOC103867360, LOC103867378, LOC103867391, LOC103867407, LOC103867435,
LOC103867464, LOC103867469, LOC103867470, LOC103867471, LOC103867502, LOC103867518, LOC103867519, LOC103867521, LOC103867525, LOC103867541, LOC103867570, LOC103867581, LOC103867588, LOC103867589, LOC103867618, LOC103867627, LOC103867628, LOC103867629, LOC103867662, LOC103867665, LOC103867700, LOC103867702, LOC103867708, LOC103867715, LOC103867720,
LOC103867727, LOC103867740, LOC103867746, LOC103867755, LOC103867765, LOC103867788, LOC103867794, LOC103867809, LOC103867812, LOC103867816, LOC103867818, LOC103867839, LOC103867846, LOC103867867, LOC103867877, LOC103867930, LOC103867948, LOC103867960, LOC103867968, LOC103868049, LOC103868064, LOC103868071, LOC103868098, LOC103868110, LOC103868135,
LOC103868152, LOC103868190, LOC103868191, LOC103868195, LOC103868198, LOC103868204, LOC103868236, LOC103868237, LOC103868259, LOC103868279, LOC103868290, LOC103868307, LOC103868319, LOC103868351, LOC103868359, LOC103868372, LOC103868377, LOC103868378, LOC103868382, LOC103868409, LOC103868431, LOC103868442, LOC103868443, LOC103868471, LOC103868496,
LOC103868498, LOC103868499, LOC103868500, LOC103868521, LOC103868554, LOC103868558, LOC103868560, LOC103868567, LOC103868595, LOC103868607, LOC103868608, LOC103868617, LOC103868618, LOC103868640, LOC103868649, LOC103868663, LOC103868671, LOC103868680, LOC103868684, LOC103868691, LOC103868701, LOC103868719, LOC103868731, LOC103868740, LOC103868756,
LOC103868760, LOC103868774, LOC103868775, LOC103868784, LOC103868789, LOC103868847, LOC103868852, LOC103868853, LOC103868865, LOC103868869, LOC103868872, LOC103868875, LOC103868901, LOC103868911, LOC103868920, LOC103868925, LOC103868926, LOC103868931, LOC103868939, LOC103868950, LOC103868951, LOC103868954, LOC103868969, LOC103868982, LOC103868987,
LOC103869007, LOC103869034, LOC103869036, LOC103869042, LOC103869046, LOC103869084, LOC103869093, LOC103869103, LOC103869116, LOC103869122, LOC103869257, LOC103869265, LOC103869284, LOC103869362, LOC103869375, LOC103869377, LOC103869383, LOC103869396, LOC103869409, LOC103869412, LOC103869420, LOC103869427, LOC103869449, LOC103869480, LOC103869485,
LOC103869489, LOC103869509, LOC103869514, LOC103869530, LOC103869531, LOC103869532, LOC103869541, LOC103869547, LOC103869559, LOC103869563, LOC103869566, LOC103869567, LOC103869570, LOC103869578, LOC103869595, LOC103869601, LOC103869612, LOC103869624, LOC103869626, LOC103869635, LOC103869657, LOC103869664, LOC103869694, LOC103869709, LOC103869718,
LOC103869719, LOC103869738, LOC103869740, LOC103869793, LOC103869796, LOC103869815, LOC103869821, LOC103869852, LOC103869869, LOC103869882, LOC103869884, LOC103869897, LOC103869918, LOC103869929, LOC103869935, LOC103869940, LOC103869941, LOC103869950, LOC103870001, LOC103870004, LOC103870011, LOC103870023, LOC103870046, LOC103870063, LOC103870067,
LOC103870087, LOC103870088, LOC103870104, LOC103870130, LOC103870140, LOC103870152, LOC103870157, LOC103870184, LOC103870195, LOC103870208, LOC103870223, LOC103870252, LOC103870253, LOC103870259, LOC103870260, LOC103870261, LOC103870262, LOC103870264, LOC103870274, LOC103870284, LOC103870293, LOC103870294, LOC103870297, LOC103870302, LOC103870305,
LOC103870307, LOC103870321, LOC103870345, LOC103870348, LOC103870353, LOC103870365, LOC103870366, LOC103870375, LOC103870376, LOC103870388, LOC103870389, LOC103870424, LOC103870425, LOC103870427, LOC103870442, LOC103870443, LOC103870447, LOC103870448, LOC103870456, LOC103870457, LOC103870468, LOC103870491, LOC103870492, LOC103870493, LOC103870511,
LOC103870525, LOC103870528, LOC103870529, LOC103870533, LOC103870544, LOC103870581, LOC103870586, LOC103870596, LOC103870598, LOC103870608, LOC103870609, LOC103870619, LOC103870624, LOC103870633, LOC103870636, LOC103870637, LOC103870638, LOC103870658, LOC103870661, LOC103870662, LOC103870666, LOC103870706, LOC103870708, LOC103870741, LOC103870754,
LOC103870778, LOC103870802, LOC103870806, LOC103870819, LOC103870829, LOC103870837, LOC103870852, LOC103870860, LOC103870870, LOC103870873, LOC103870877, LOC103870888, LOC103870893, LOC103870894, LOC103870895, LOC103870915, LOC103870917, LOC103870927, LOC103870929, LOC103870935, LOC103870942, LOC103870955, LOC103870956, LOC103870973, LOC103870976,
LOC103870988, LOC103870995, LOC103871000, LOC103871002, LOC103871013, LOC103871018, LOC103871024, LOC103871034, LOC103871053, LOC103871069, LOC103871070, LOC103871072, LOC103871073, LOC103871082, LOC103871093, LOC103871111, LOC103871122, LOC103871135, LOC103871138, LOC103871151, LOC103871190, LOC103871217, LOC103871222, LOC103871228, LOC103871237,
LOC103871246, LOC103871272, LOC103871282, LOC103871284, LOC103871352, LOC103871367, LOC103871371, LOC103871373, LOC103871384, LOC103871385, LOC103871408, LOC103871418, LOC103871434, LOC103871452, LOC103871480, LOC103871481, LOC103871495, LOC103871507, LOC103871514, LOC103871526, LOC103871527, LOC103871528, LOC103871546, LOC103871577, LOC103871591,
LOC103871597, LOC103871618, LOC103871620, LOC103871628, LOC103871642, LOC103871653, LOC103871661, LOC103871662, LOC103871665, LOC103871666, LOC103871695, LOC103871708, LOC103871721, LOC103871726, LOC103871734, LOC103871738, LOC103871743, LOC103871750, LOC103871797, LOC103871799, LOC103871813, LOC103871823, LOC103871833, LOC103871838, LOC103871852,
LOC103871856, LOC103871858, LOC103871868, LOC103871882, LOC103871895, LOC103871898, LOC103871921, LOC103871963, LOC103871964, LOC103872024, LOC103872035, LOC103872038, LOC103872046, LOC103872047, LOC103872053, LOC103872066, LOC103872067, LOC103872079, LOC103872080, LOC103872088, LOC103872090, LOC103872117, LOC103872123, LOC103872124, LOC103872129,
LOC103872137, LOC103872142, LOC103872156, LOC103872171, LOC103872183, LOC103872195, LOC103872208, LOC103872224, LOC103872226, LOC103872233, LOC103872263, LOC103872275, LOC103872306, LOC103872313, LOC103872315, LOC103872322, LOC103872332, LOC103872336, LOC103872338, LOC103872367, LOC103872378, LOC103872390, LOC103872391, LOC103872403, LOC103872409,
LOC103872434, LOC103872447, LOC103872455, LOC103872460, LOC103872467, LOC103872473, LOC103872477, LOC103872518, LOC103872538, LOC103872539, LOC103872548, LOC103872566, LOC103872567, LOC103872568, LOC103872571, LOC103872578, LOC103872584, LOC103872590, LOC103872591, LOC103872606, LOC103872613, LOC103872617, LOC103872635, LOC103872636, LOC103872656,
LOC103872658, LOC103872665, LOC103872679, LOC103872709, LOC103872735, LOC103872745, LOC103872751, LOC103872752, LOC103872759, LOC103872785, LOC103872808, LOC103872824, LOC103872827, LOC103872835, LOC103872846, LOC103872855, LOC103872886, LOC103872887, LOC103872895, LOC103872904, LOC103872909, LOC103872914, LOC103872921, LOC103872932, LOC103872950,
LOC103872970, LOC103872984, LOC103873001, LOC103873002, LOC103873036, LOC103873038, LOC103873046, LOC103873049, LOC103873054, LOC103873058, LOC103873088, LOC103873109, LOC103873110, LOC103873111, LOC103873112, LOC103873141, LOC103873162, LOC103873170, LOC103873171, LOC103873188, LOC103873196, LOC103873201, LOC103873205, LOC103873215, LOC103873221,
LOC103873224, LOC103873229, LOC103873237, LOC103873246, LOC103873270, LOC103873278, LOC103873281, LOC103873294, LOC103873295, LOC103873303, LOC103873310, LOC103873323, LOC103873331, LOC103873356, LOC103873368, LOC103873393, LOC103873407, LOC103873417, LOC103873418, LOC103873428, LOC103873452, LOC103873463, LOC103873471, LOC103873476, LOC103873483,
LOC103873486, LOC103873515, LOC103873528, LOC103873533, LOC103873536, LOC103873538, LOC103873549, LOC103873560, LOC103873563, LOC103873568, LOC103873576, LOC103873595, LOC103873641, LOC103873642, LOC103873675, LOC103873700, LOC103873710, LOC103873714, LOC103873726, LOC103873727, LOC103873754, LOC103873755, LOC103873761, LOC103873768, LOC103873814,
LOC103873827, LOC103873839, LOC103873859, LOC103873861, LOC103873870, LOC103873878, LOC103873881, LOC103873906, LOC103873923, LOC103873937, LOC103873938, LOC103873957, LOC103873972, LOC103873976, LOC103873979, LOC103873992, LOC103873993, LOC103873994, LOC103874027, LOC103874029, LOC103874033, LOC103874036, LOC103874039, LOC103874041, LOC103874045,
LOC103874048, LOC103874059, LOC103874085, LOC103874086, LOC103874114, LOC103874120, LOC103874144, LOC103874147, LOC103874163, LOC103874166, LOC103874210, LOC103874225, LOC103874301, LOC103874302, LOC103874303, LOC103874304, LOC103874316, LOC103874319, LOC103874327, LOC103874337, LOC103874338, LOC103874343, LOC103874351, LOC103874363, LOC103874364,
LOC103874375, LOC103874382, LOC103874391, LOC103874417, LOC103874437, LOC103874445, LOC103874449, LOC103874455, LOC103874470, LOC103874487, LOC103874490, LOC103874510, LOC103874515, LOC103874516, LOC103874523, LOC103874525, LOC103874533, LOC103874539, LOC103874540, LOC103874560, LOC103874564, LOC103874566, LOC103874586, LOC103874602, LOC103874612,
LOC103874634, LOC103874640, LOC103874641, LOC103874743, LOC103874756, LOC103874757, LOC103874766, LOC103874799, LOC103874819, LOC103874834, LOC103874871, LOC103874872, LOC103874878, LOC103874885, LOC103874901, LOC103874902, LOC103874907, LOC103874914, LOC103874921, LOC103874926, LOC103874938, LOC103874948, LOC103874950, LOC103874967, LOC103874969,
LOC103874979, LOC103874992, LOC103875031, LOC103875075, LOC103875084, LOC103875097, LOC103875127, LOC103875140, LOC103875164, LOC103875172, LOC103875185, LOC103875190, LOC103875210, LOC103875220, LOC103875223, LOC103875226, LOC103875251, LOC103875287, LOC103875289, LOC103875290, LOC103875343, LOC103875351, LOC103875353, LOC103875372, LOC103875380,
LOC103875386, LOC103875394, LOC103875395, LOC103875451, LOC103875454, LOC103875460, TRNAA-AGC, TRNAA-CGC, TRNAA-UGC, TRNAC-GCA, TRNAD-GUC, TRNAE-CUC, TRNAE-UUC, TRNAF-GAA, TRNAG-CCC, TRNAG-GCC, TRNAG-UCC, TRNAH-GUG, TRNAI-AAU, TRNAI-UAU, TRNAK-UUU, TRNAL-AAG, TRNAL-CAG, TRNAM-CAU, TRNAN-GUU,
TRNAP-UGG, TRNAQ-CUG, TRNAQ-UUG, TRNAR-ACG, TRNAR-CCU, TRNAS-AGA, TRNAS-CGA, TRNAS-GCU, TRNAS-UGA, TRNASTOP-CUA, TRNAT-AGU, TRNAT-CGU, TRNAT-UGU, TRNAV-AAC, TRNAW-CCA
